# Base excision repair - Monoglobus pectinilyticus
KEGG pathway mpec03410
Organism: Monoglobus pectinilyticus (Prokaryotes > Bacteria > Clostridia > Monoglobus)
Projected from a reference pathway through KEGG orthologs, so not all of it need apply to this organism.
Only part of this genome's gene assignments is listed here.
Class: Genetic Information Processing > Replication and repair

## Genes
* B9O19_00509: exodeoxyribonuclease III [K01142; EC 3.1.11.2]
* B9O19_00515: endonuclease IV [K01151; EC 3.1.21.2]
* B9O19_02136: DNA ligase, NAD-dependent [K01972; EC 6.5.1.2]
* B9O19_00392: DNA polymerase I [K02335; EC 2.7.7.7]
* B9O19_00351: uracil-DNA glycosylase [K03648; EC 3.2.2.27]
* B9O19_01899: 8-oxoguanine-DNA-glycosylase [K03660; EC 3.2.2.-, 4.2.99.18]
* mutM (B9O19_00339): (GenBank) formamidopyrimidine-DNA glycosylase [K10563; EC 3.2.2.23, 4.2.99.18]
* B9O19_02046: endonuclease III [K10773; EC 3.2.2.-, 4.2.99.18]
